Pathway: Starch and sucrose metabolism - Arthrobacter caoxuetaonis
KEGG pathway acao00500
Organism: Arthrobacter caoxuetaonis (Prokaryotes > Bacteria > Actinomycetota > Arthrobacter)
Projected from a reference pathway through KEGG orthologs, so not all of it need apply to this organism.
Class: Metabolism > Carbohydrate metabolism

## Trehalose biosynthesis, D-glucose-1P => trehalose (module M00565, partly present)
1) D-Glucose 1-phosphate => ADP-glucose. ATP + D-Glucose 1-phosphate <=> Diphosphate + ADP-glucose (R00948, EC 2.7.7.27). Catalysed by glucose-1-phosphate adenylyltransferase: NF551_14385.
2) ADP-glucose => Amylose. Reaction R02421. No gene is listed for this step.
3) Amylose <=> Starch (R02110, EC 2.4.1.18). Catalysed by 1,4-alpha-glucan branching enzyme: glgB (NF551_02460).
4) Starch => Maltodextrin. Starch + n H2O <=> (n+1) Maltodextrin (R11261, EC 3.2.1.68). Catalysed by isoamylase: glgX (NF551_02440), glgX (NF551_12575).
5) Maltodextrin <=> 1-alpha-D-[(1->4)-alpha-D-Glucosyl](n-1)-alpha-D-glucopyranoside (R01824, EC 5.4.99.15). Catalysed by (1->4)-alpha-D-glucan 1-alpha-D-glucosylmutase: treY (NF551_12570).
6) 1-alpha-D-[(1->4)-alpha-D-Glucosyl](n-1)-alpha-D-glucopyranoside => alpha,alpha-Trehalose. 1-alpha-D-[(1->4)-alpha-D-Glucosyl](n-1)-alpha-D-glucopyranoside + H2O <=> alpha,alpha-Trehalose + Maltodextrin (R11256, EC 3.2.1.141). Catalysed by maltooligosyltrehalose trehalohydrolase: treZ (NF551_12565).

## Glycogen degradation, glycogen => glucose-6P (module M00855, partly present)
1) Starch => D-Glucose 1-phosphate. Starch + Orthophosphate <=> Amylose + D-Glucose 1-phosphate (R02111, EC 2.4.1.1). Catalysed by glycogen phosphorylase: glgP (NF551_02445); 4-alpha-glucanotransferase: malQ (NF551_14680).
2) D-Glucose 1-phosphate <=> D-Glucose 6-phosphate (R08639, EC 5.4.2.2). Catalysed by phosphoglucomutase: pgm (NF551_00355).

## Further reactions
  D-Glucose 1-phosphate => UDP-glucose. UTP + D-Glucose 1-phosphate <=> Diphosphate + UDP-glucose (R00289, EC 2.7.7.9). Catalysed by UTP--glucose-1-phosphate uridylyltransferase: galU (NF551_12375).
  D-Glucose => D-Glucose 6-phosphate. ATP + D-Glucose <=> ADP + D-Glucose 6-phosphate (R00299, EC 2.7.1.2). Catalysed by glucokinase: NF551_02940, NF551_06665.
  D-Glucose 6-phosphate <=> D-Fructose 6-phosphate (R00771, EC 5.3.1.9). Catalysed by glucose-6-phosphate isomerase: NF551_08350.
  UDP-glucose + D-Glucose 6-phosphate => alpha,alpha'-Trehalose 6-phosphate. UDP-glucose + alpha-D-Glucose 6-phosphate <=> UDP + alpha,alpha'-Trehalose 6-phosphate (R02737, EC 2.4.1.15). Catalysed by trehalose 6-phosphate synthase: NF551_02535.
  alpha,alpha'-Trehalose 6-phosphate => alpha,alpha-Trehalose. alpha,alpha'-Trehalose 6-phosphate + H2O <=> alpha,alpha-Trehalose + Orthophosphate (R02778, EC 3.1.3.12). Catalysed by trehalose 6-phosphate phosphatase: otsB (NF551_02530).
  D-Glucose 1-phosphate + ADP-glucose => alpha-Maltose 1-phosphate. ADP-glucose + D-Glucose 1-phosphate <=> ADP + alpha-Maltose 1-phosphate (R11530, EC 2.4.1.342). Catalysed by alpha-maltose-1-phosphate synthase: glgA (NF551_08525).
  alpha-Maltose 1-phosphate => Amylose. alpha-Maltose 1-phosphate + Amylose(n) <=> Orthophosphate + Amylose(n+2) (R09994, EC 2.4.99.16). Catalysed by starch synthase (maltosyl-transferring): NF551_02450.
  Cellobiose => D-Glucose. Cellobiose + H2O <=> 2 D-Glucose (R00306, EC 3.2.1.21). Catalysed by beta-glucosidase: NF551_03545, NF551_08095; beta-glucosidase: NF551_08180.
  Cellodextrin => Cellobiose + D-Glucose. Cellodextrin + (n-2) H2O <=> (n-2) D-Glucose + Cellobiose (R02887, EC 3.2.1.21). Catalysed by beta-glucosidase: NF551_03545, NF551_08095; beta-glucosidase: NF551_08180.
  Starch <=> Dextrin + Maltose (R02112, EC 3.2.1.1). Catalysed by maltose alpha-D-glucosyltransferase / alpha-amylase: treS (NF551_02455).
  Maltose => D-Glucose. Maltose + H2O <=> 2 D-Glucose (R00028, EC 3.2.1.20). Catalysed by alpha-glucosidase: NF551_02510, NF551_02700.
  Maltose <=> alpha,alpha-Trehalose (R01557, EC 5.4.99.16). Catalysed by maltose alpha-D-glucosyltransferase / alpha-amylase: treS.
  Maltose => D-Glucose + Amylose. Amylose + n D-Glucose <=> n Maltose (R05196, EC 2.4.1.25). Catalysed by 4-alpha-glucanotransferase: malQ.
  Dextrin => D-Glucose. Dextrin + H2O <=> D-Glucose + Dextrin (R01791, EC 3.2.1.10). Catalysed by oligo-1,6-glucosidase: NF551_11380, NF551_14865.
  Maltodextrin => Maltose. Maltodextrin + H2O <=> Maltose (R11262, EC 3.2.1.1). Catalysed by maltose alpha-D-glucosyltransferase / alpha-amylase: treS.
  Sucrose => D-Glucose + D-Fructose. Sucrose + H2O <=> D-Fructose + D-Glucose (R00801, EC 3.2.1.10, 3.2.1.20). Catalysed by oligo-1,6-glucosidase: NF551_11380, NF551_14865; alpha-glucosidase: NF551_02510, NF551_02700.
  D-Fructose => D-Fructose 6-phosphate. ATP + D-Fructose <=> ADP + D-Fructose 6-phosphate (R00760, EC 2.7.1.4). Catalysed by fructokinase: NF551_00300.
  Isomaltose => D-Glucose. Isomaltose + H2O <=> alpha-D-Glucose + D-Glucose (R01718, EC 3.2.1.10). Catalysed by oligo-1,6-glucosidase: NF551_11380, NF551_14865.
  beta-D-Glucoside => D-Glucose. beta-D-Glucoside + H2O <=> D-Glucose + ROH (R03527, EC 3.2.1.21). Catalysed by beta-glucosidase: NF551_03545, NF551_08095; beta-glucosidase: NF551_08180.
